Propanoyl-CoA degradation in Roseovarius aestuarii

Class: Metabolic intermediate metabolism. Proteins placed by automatic annotation (unreviewed entries).

Sub-pathway: succinyl-CoA from propanoyl-CoA
Step 1 of 3: propionyl-CoA carboxylase (EC 6.4.1.3). Genes: accA1_2 (ROA7745_02391, A0A1X7BSI0)
  propanoyl-CoA + hydrogencarbonate + ATP = (S)-methylmalonyl-CoA + ADP + phosphate + H(+) [RHEA:23720]
